One subsystem of Lelliottia_amnigena_S34_bc34_testmultiplegenomes (TheMEMOLab/SalmonMicrobialGenomeAtlas_SMGA), a genome-scale metabolic model of Lelliottia amnigena: 10 reactions and 38 genes.
The model file names no subsystems; reactions are grouped by the subsystem or pathway that their identifiers have in BiGG, VMH, KEGG or MetaCyc, so a group may be only a fragment of its pathway.

- 2 H2O + O2 => 2 Hydrogen peroxide in the cytosol. hydrogen peroxide hydrogen peroxide oxidoreductase (EC 1.11.1.21, 1.11.1.6), encoded by Lelliottia_amnigena_S34_bc34__testmultiplegenomes.RAST.CDS.4668 or (Lelliottia_amnigena_S34_bc34__testmultiplegenomes.RAST.CDS.990 or Lelliottia_amnigena_S34_bc34__testmultiplegenomes.RAST.CDS.991 or Lelliottia_amnigena_S34_bc34__testmultiplegenomes.RAST.CDS.989).
- 4 Hydroxy 2 oxoglutarate <=> Pyruvate + Glyoxylate in the cytosol. 4 hydroxy 2 oxoglutarate glyoxylate lyase pyruvate forming (EC 4.1.3.16, 4.1.3.42), encoded by Lelliottia_amnigena_S34_bc34__testmultiplegenomes.RAST.CDS.2353 and Lelliottia_amnigena_S34_bc34__testmultiplegenomes.RAST.CDS.2353.
- H+ + Nicotinamide adenine dinucleotide - reduced + Glyoxylate => Nicotinamide adenine dinucleotide + Glycolate in the cytosol. Glycolate NAD plus oxidoreductase (EC 1.1.1.26, 1.1.1.29, 1.1.99.14), encoded by Lelliottia_amnigena_S34_bc34__testmultiplegenomes.RAST.CDS.722 or Lelliottia_amnigena_S34_bc34__testmultiplegenomes.RAST.CDS.721.
- Isocitrate => Succinate + Glyoxylate in the cytosol. isocitrate glyoxylate lyase succinate forming (EC 4.1.3.1), encoded by Lelliottia_amnigena_S34_bc34__testmultiplegenomes.RAST.CDS.5102.
- H2O + 10-Formyltetrahydrofolate => H+ + Formate + 5,6,7,8-Tetrahydrofolate in the cytosol. 10 Formyltetrahydrofolate amidohydrolase (EC 3.5.1.10), encoded by Lelliottia_amnigena_S34_bc34__testmultiplegenomes.RAST.CDS.2145.
- Nicotinamide adenine dinucleotide + Formate => CO2 + Nicotinamide adenine dinucleotide - reduced in the cytosol. Formate NAD plus oxidoreductase (EC 1.17.1.9, 1.2.1.2), encoded by (Lelliottia_amnigena_S34_bc34__testmultiplegenomes.RAST.CDS.1073 or Lelliottia_amnigena_S34_bc34__testmultiplegenomes.RAST.CDS.1736 or Lelliottia_amnigena_S34_bc34__testmultiplegenomes.RAST.CDS.1735) or Lelliottia_amnigena_S34_bc34__testmultiplegenomes.RAST.CDS.4737 or (Lelliottia_amnigena_S34_bc34__testmultiplegenomes.RAST.CDS.1744 or Lelliottia_amnigena_S34_bc34__testmultiplegenomes.RAST.CDS.1745 or Lelliottia_amnigena_S34_bc34__testmultiplegenomes.RAST.CDS.1742 or Lelliottia_amnigena_S34_bc34__testmultiplegenomes.RAST.CDS.1743 or Lelliottia_amnigena_S34_bc34__testmultiplegenomes.RAST.CDS.1746 or Lelliottia_amnigena_S34_bc34__testmultiplegenomes.RAST.CDS.1747 or Lelliottia_amnigena_S34_bc34__testmultiplegenomes.RAST.CDS.1740) or (Lelliottia_amnigena_S34_bc34__testmultiplegenomes.RAST.CDS.2216 or Lelliottia_amnigena_S34_bc34__testmultiplegenomes.RAST.CDS.2218 or Lelliottia_amnigena_S34_bc34__testmultiplegenomes.RAST.CDS.2219 or Lelliottia_amnigena_S34_bc34__testmultiplegenomes.RAST.CDS.2214 or Lelliottia_amnigena_S34_bc34__testmultiplegenomes.RAST.CDS.2215 or Lelliottia_amnigena_S34_bc34__testmultiplegenomes.RAST.CDS.2220) or (Lelliottia_amnigena_S34_bc34__testmultiplegenomes.RAST.CDS.1070 or Lelliottia_amnigena_S34_bc34__testmultiplegenomes.RAST.CDS.1069 or Lelliottia_amnigena_S34_bc34__testmultiplegenomes.RAST.CDS.4735 or Lelliottia_amnigena_S34_bc34__testmultiplegenomes.RAST.CDS.4734 or Lelliottia_amnigena_S34_bc34__testmultiplegenomes.RAST.CDS.1071) or (Lelliottia_amnigena_S34_bc34__testmultiplegenomes.RAST.CDS.1072 or Lelliottia_amnigena_S34_bc34__testmultiplegenomes.RAST.CDS.1738 or Lelliottia_amnigena_S34_bc34__testmultiplegenomes.RAST.CDS.1737) or Lelliottia_amnigena_S34_bc34__testmultiplegenomes.RAST.CDS.4736.
- H2O + Nicotinamide adenine dinucleotide + Glycolaldehyde => 2 H+ + Nicotinamide adenine dinucleotide - reduced + Glycolate in the cytosol. glycolaldehyde NAD plus oxidoreductase (EC 1.2.1.21), encoded by Lelliottia_amnigena_S34_bc34__testmultiplegenomes.RAST.CDS.1485.
- H2O + 2-Phosphoglycolate => Phosphate + Glycolate in the cytosol. 2 Phosphoglycolate phosphohydrolase (EC 3.1.3.18), encoded by Lelliottia_amnigena_S34_bc34__testmultiplegenomes.RAST.CDS.4318.
- Nicotinamide adenine dinucleotide + glyc_R <=> H+ + Nicotinamide adenine dinucleotide - reduced + 2-Hydroxy-3-oxopropanoate in the cytosol. Glycerate NAD plus oxidoreductase (EC 1.1.1.60), encoded by Lelliottia_amnigena_S34_bc34__testmultiplegenomes.RAST.CDS.4023.
- Nicotinamide adenine dinucleotide phosphate + glyc_R <=> H+ + Nicotinamide adenine dinucleotide phosphate - reduced + 2-Hydroxy-3-oxopropanoate in the cytosol. Glycerate NADP plus oxidoreductase (EC 1.1.1.60), encoded by Lelliottia_amnigena_S34_bc34__testmultiplegenomes.RAST.CDS.4023.

Genes: Lelliottia_amnigena_S34_bc34__testmultiplegenomes.RAST.CDS.4668, Lelliottia_amnigena_S34_bc34__testmultiplegenomes.RAST.CDS.990, Lelliottia_amnigena_S34_bc34__testmultiplegenomes.RAST.CDS.991, Lelliottia_amnigena_S34_bc34__testmultiplegenomes.RAST.CDS.989, Lelliottia_amnigena_S34_bc34__testmultiplegenomes.RAST.CDS.2353, Lelliottia_amnigena_S34_bc34__testmultiplegenomes.RAST.CDS.5102, Lelliottia_amnigena_S34_bc34__testmultiplegenomes.RAST.CDS.1073, Lelliottia_amnigena_S34_bc34__testmultiplegenomes.RAST.CDS.1736, Lelliottia_amnigena_S34_bc34__testmultiplegenomes.RAST.CDS.1735, Lelliottia_amnigena_S34_bc34__testmultiplegenomes.RAST.CDS.4737, Lelliottia_amnigena_S34_bc34__testmultiplegenomes.RAST.CDS.1744, Lelliottia_amnigena_S34_bc34__testmultiplegenomes.RAST.CDS.1745, Lelliottia_amnigena_S34_bc34__testmultiplegenomes.RAST.CDS.1742, Lelliottia_amnigena_S34_bc34__testmultiplegenomes.RAST.CDS.1743, Lelliottia_amnigena_S34_bc34__testmultiplegenomes.RAST.CDS.1746, Lelliottia_amnigena_S34_bc34__testmultiplegenomes.RAST.CDS.1747, Lelliottia_amnigena_S34_bc34__testmultiplegenomes.RAST.CDS.1740, Lelliottia_amnigena_S34_bc34__testmultiplegenomes.RAST.CDS.2216, Lelliottia_amnigena_S34_bc34__testmultiplegenomes.RAST.CDS.2218, Lelliottia_amnigena_S34_bc34__testmultiplegenomes.RAST.CDS.2219, Lelliottia_amnigena_S34_bc34__testmultiplegenomes.RAST.CDS.2214, Lelliottia_amnigena_S34_bc34__testmultiplegenomes.RAST.CDS.2215, Lelliottia_amnigena_S34_bc34__testmultiplegenomes.RAST.CDS.2220, Lelliottia_amnigena_S34_bc34__testmultiplegenomes.RAST.CDS.1070, Lelliottia_amnigena_S34_bc34__testmultiplegenomes.RAST.CDS.1069, Lelliottia_amnigena_S34_bc34__testmultiplegenomes.RAST.CDS.4735, Lelliottia_amnigena_S34_bc34__testmultiplegenomes.RAST.CDS.4734, Lelliottia_amnigena_S34_bc34__testmultiplegenomes.RAST.CDS.1071, Lelliottia_amnigena_S34_bc34__testmultiplegenomes.RAST.CDS.1072, Lelliottia_amnigena_S34_bc34__testmultiplegenomes.RAST.CDS.1738, Lelliottia_amnigena_S34_bc34__testmultiplegenomes.RAST.CDS.1737, Lelliottia_amnigena_S34_bc34__testmultiplegenomes.RAST.CDS.4736, Lelliottia_amnigena_S34_bc34__testmultiplegenomes.RAST.CDS.722, Lelliottia_amnigena_S34_bc34__testmultiplegenomes.RAST.CDS.721, Lelliottia_amnigena_S34_bc34__testmultiplegenomes.RAST.CDS.2145, Lelliottia_amnigena_S34_bc34__testmultiplegenomes.RAST.CDS.1485, Lelliottia_amnigena_S34_bc34__testmultiplegenomes.RAST.CDS.4318, Lelliottia_amnigena_S34_bc34__testmultiplegenomes.RAST.CDS.4023

Subsystem: Glyoxylate and dicarboxylate metabolism